A KEGG organism pathway
Organism: Hydrogenophaga pseudoflava (Prokaryotes > Bacteria > Betaproteobacteria > Hydrogenophaga)
Genes are placed on KEGG's reference pathway by orthology. The organism may not use every step.

## Interactions and regulation (reference wiring, genes placed by orthology)
  bepF1 group (bepF1, mexA, bepF2, mdtE, macA4) binds bepE1 group (bepE1, acrF, mdtB, bepE2, mdtC).
  The complex of bepF1 group + bepE1 group binds tolC.
  lpxA activates KDO2-lipid A.

## Genes
  eptA1 (HPF_11450): Phosphoethanolamine transferase EptA [K03760; EC 2.7.8.43]
  eptA2 (HPF_22550): Phosphoethanolamine transferase EptA [K03760; EC 2.7.8.43]
  amiC2 (HPF_08945): N-acetylmuramoyl-L-alanine amidase AmiC precursor [K01448; EC 3.5.1.28]
  mucD1 (HPF_18670): putative periplasmic serine endoprotease DegP-like precursor [K04771; EC 3.4.21.107]
  mucD3 (HPF_21845): putative periplasmic serine endoprotease DegP-like precursor [K04771; EC 3.4.21.107]
  dsbA (HPF_21700): Thiol:disulfide interchange protein DsbA precursor [K03673; EC 1.8.4.15]
  HPF_16070: Peptidyl-prolyl cis-trans isomerase cyp18 [K03767; EC 5.2.1.8]
  bepF1 (HPF_01200): Efflux pump periplasmic linker BepF [K03585]
  mexA (HPF_09575): Multidrug resistance protein MexA precursor [K03585]
  bepF2 (HPF_12035): Efflux pump periplasmic linker BepF [K03585]
  mdtE (HPF_14255): Multidrug resistance protein MdtE precursor [K03585]
  macA4 (HPF_18130): Macrolide export protein MacA [K03585]
  bepE1 (HPF_01205): Efflux pump membrane transporter BepE [K18138]
  acrF (HPF_09580): Multidrug export protein AcrF [K18138]
  mdtB (HPF_12030): Multidrug resistance protein MdtB [K18138]
  bepE2 (HPF_14250): Efflux pump membrane transporter BepE [K18138]
  mdtC (HPF_18135): Multidrug resistance protein MdtC [K18138]
  tolC (HPF_18150): Outer membrane protein TolC precursor [K12340]
  lpxA (HPF_10430): Acyl-[acyl-carrier-protein]--UDP-N-acetylglucosamine O-acyltransferase [K00677; EC 2.3.1.129]
  mprF (HPF_00680): Phosphatidylglycerol lysyltransferase [K14205; EC 2.3.2.3]

Name of this pathway: Cationic antimicrobial peptide (CAMP) resistance - Hydrogenophaga pseudoflava
KEGG pathway hpse01503
Class: Human Diseases > Drug resistance: antimicrobial
